Organism: Schizosaccharomyces pombe

Inferred computationally, by protein orthology, from the curated human pathway; names of forms and residue numbers follow that pathway's proteins.

Steps:

Step 1: Cytosolic PLK1 translocates to the nucleus
p-T210-PLK1 (plo1) [cytosol] → p-T210-PLK1 (plo1) [nucleoplasm]
Where:
  p-T210-PLK1 (plo1): with O-phospho-L-threonine at 210
Evidence (PubMed): 12364337
Leads on, in another pathway, to: Inactivation of Myt1 kinase

Participating genes (1): plo1

Name of the pathway: Regulation of PLK1 Activity at G2/M Transition
Reactome R-SPO-2565942

Parent pathway: G2/M Transition

Evidence (PubMed): 22365832, 12207013, 18615013, 13678582, 18378770, 18566290, 18477460